Organism: Staphylococcus shinii. Proteins placed by automatic annotation (unreviewed entries).

Member: 3-hydroxyacyl-CoA dehydrogenase (EC 1.1.1.35). Genes: BU112_01030 (A0A418IJ32)
  a (3S)-3-hydroxyacyl-CoA + NAD(+) = a 3-oxoacyl-CoA + NADH + H(+) [RHEA:22432]

Pathway: fatty acid beta-oxidation (lipid metabolism) in Staphylococcus shinii.
